Beta-ketoadipate pathway in Brevundimonas vancanneytii

Class: Aromatic compound metabolism. Proteins placed by automatic annotation (unreviewed entries).

Sub-pathway: 5-oxo-4,5-dihydro-2-furylacetate from catechol
Step 3 of 3: muconolactone Delta-isomerase (EC 5.3.3.4). Genes: catC (NCTC9239_03016, A0A4P1KG86)
  (S)-muconolactone = (4,5-dihydro-5-oxofuran-2-yl)-acetate [RHEA:12348]
